Adenosylcobalamin biosynthesis in Pseudaminobacter soli (ex Li et al. 2025)

Class: Cofactor biosynthesis. Proteins placed by automatic annotation (unreviewed entries).

Sub-pathway: cob(II)yrinate a,c-diamide from precorrin-2 (aerobic route)
Step 9 of 10: hydrogenobyrinic acid a,c-diamide synthase (glutamine-hydrolyzing) (EC 6.3.5.9). Genes: cobB (C7I85_01125, A0A2P7SMP0)
  hydrogenobyrinate + 2 L-glutamine + 2 ATP + 2 H2O = hydrogenobyrinate a,c-diamide + 2 L-glutamate + 2 ADP + 2 phosphate + 2 H(+) [RHEA:12544]

Sub-pathway: cob(II)yrinate a,c-diamide from sirohydrochlorin (anaerobic route)
Step 6 of 10: cobalt-precorrin-5B (C(1))-methyltransferase (EC 2.1.1.195). Genes: cbiD (C7I85_01135, A0A2P7SNZ7)
  Co-precorrin-5B + S-adenosyl-L-methionine = Co-precorrin-6A + S-adenosyl-L-homocysteine [RHEA:26285]

Sub-pathway: adenosylcobalamin from cob(II)yrinate a,c-diamide
Step 2 of 7: corrinoid adenosyltransferase (EC 2.5.1.17). Genes: C7I85_17795 (A0A2P7SAG1), cobO (C7I85_01380, A0A2P7SMZ1)
  2 cob(II)alamin + reduced [electron-transfer flavoprotein] + 2 ATP = 2 adenosylcob(III)alamin + 2 triphosphate + oxidized [electron-transfer flavoprotein] + 3 H(+) [RHEA:28671]
  2 cob(II)yrinate a,c diamide + reduced [electron-transfer flavoprotein] + 2 ATP = 2 adenosylcob(III)yrinate a,c-diamide + 2 triphosphate + oxidized [electron-transfer flavoprotein] + 3 H(+) [RHEA:11528]
Step 5 of 7: adenosylcobinamide-phosphate guanylyltransferase (EC 2.7.7.62); adenosylcobinamide kinase (EC 2.7.1.156). Genes: C7I85_01375 (A0A2P7SMU2)
  adenosylcob(III)inamide phosphate + GTP + H(+) = adenosylcob(III)inamide-GDP + diphosphate [RHEA:22712]
  adenosylcob(III)inamide + GTP = adenosylcob(III)inamide phosphate + GDP + H(+) [RHEA:15765]
  adenosylcob(III)inamide + ATP = adenosylcob(III)inamide phosphate + ADP + H(+) [RHEA:15769]
Step 7 of 7: adenosylcobinamide-GDP ribazoletransferase (EC 2.7.8.26). Genes: cobS (C7I85_01120, A0A2P7SMP6)
  alpha-ribazole + adenosylcob(III)inamide-GDP = adenosylcob(III)alamin + GMP + H(+) [RHEA:16049]
  alpha-ribazole 5'-phosphate + adenosylcob(III)inamide-GDP = adenosylcob(III)alamin 5'-phosphate + GMP + H(+) [RHEA:23560]

Not placed at a step:
Member: threonine-phosphate decarboxylase (EC 4.1.1.81). Genes: C7I85_01390 (A0A2P7SMV2)
  O-phospho-L-threonine + H(+) = (R)-1-aminopropan-2-yl phosphate + CO2 [RHEA:11492]
Other members. Genes: C7I85_01155 (A0A2P7SMP2), C7I85_01165 (A0A2P7SMQ3), cobM (C7I85_01140, A0A2P7SMQ5), C7I85_01150 (A0A2P7SMT1), C7I85_01170 (A0A2P7SMU6), cobD (C7I85_01385, A0A2P7SMW5), cobQ (C7I85_01685, A0A2P7SN03), C7I85_01160 (A0A2P7SN08)
